MapMan bin: Vesicle trafficking > Golgi-ER retrograde trafficking > vesicle tethering > DSL1 tethering complex
Species: Chara braunii
Database: MapMan bin assignment (PLAZA 5.0)
Identifier: 22.2.3.2
Parent bin: Vesicle trafficking > Golgi-ER retrograde trafficking > vesicle tethering
Child terms with annotated genes: Vesicle trafficking > Golgi-ER retrograde trafficking > vesicle tethering > DSL1 tethering complex > component MAG2 (1); Vesicle trafficking > Golgi-ER retrograde trafficking > vesicle tethering > DSL1 tethering complex > component MIP1 (2); Vesicle trafficking > Golgi-ER retrograde trafficking > vesicle tethering > DSL1 tethering complex > component MIP2 (1); Vesicle trafficking > Golgi-ER retrograde trafficking > vesicle tethering > DSL1 tethering complex > component MIP3 (1)

Vesicle trafficking > Golgi-ER retrograde trafficking > vesicle tethering > DSL1 tethering complex > component MAG2 (1):
CBR_g20374

Vesicle trafficking > Golgi-ER retrograde trafficking > vesicle tethering > DSL1 tethering complex > component MIP1 (2):
CBR_g30206, CBR_g3444

Vesicle trafficking > Golgi-ER retrograde trafficking > vesicle tethering > DSL1 tethering complex > component MIP2 (1):
CBR_g48777

Vesicle trafficking > Golgi-ER retrograde trafficking > vesicle tethering > DSL1 tethering complex > component MIP3 (1):
CBR_g35046
